Pyrimidine degradation in Longitalea SCSIO 12813

Genome GCF_030845195.1 (Bacteroidota); 4 of 7 orthologous groups present.

- RidA, Enamine deaminase RidA (COG0251; EC 3.5.99.10): RA156_RS10360 (WP_306639944.1, 126 aa), RA156_RS15300 (WP_306641321.1, 142 aa)
- NfnB, Malonic semialdehyde reductase (COG0778; EC 1.1.1.298): RA156_RS06335 (WP_306643719.1, 192 aa), RA156_RS12125 (WP_306640377.1, 194 aa), RA156_RS15870 (WP_306641501.1, 222 aa)
- YdfG, 3-hydroxy acid dehydrogenase (COG4221; 1.1.1.298;EC 1.1.1.381): RA156_RS01375 (WP_306642175.1, 253 aa), RA156_RS05120 (WP_306643396.1, 277 aa), RA156_RS07275 (WP_306643906.1, 234 aa)
- RutF, NADH-flavin reductase (COG1853; EC 1.5.1.42): RA156_RS01645 (WP_306642256.1, 297 aa), RA156_RS10855 (WP_306640081.1, 217 aa)
Not found in this genome: SsuD (COG2141), PncA (COG1335), UraA (COG2233)
